PpGpp biosynthesis in Clostridium saccharoperbutylacetonicum N1-4(HMT)

Class: Purine metabolism. Proteins placed by automatic annotation (unreviewed entries).

Sub-pathway: ppGpp from GTP
Step 1 of 2: GTP diphosphokinase (EC 2.7.6.5). Genes: relA2 (Cspa_c25660, M1MNN3)
  GTP + ATP = guanosine 3'-diphosphate 5'-triphosphate + AMP [RHEA:22088]

Not placed at a step:
Other members. Genes: spoT (Cspa_c25340, M1MEG0), Cspa_c15260 (M1MKG7), Cspa_c53260 (M1MWW7)
